Glycerophospholipid metabolism - Luteitalea sp. TBR-22
KEGG pathway lub00564
Organism: Luteitalea sp. TBR-22 (Prokaryotes > Bacteria > Acidobacteriota > Luteitalea)
The steps and any description are KEGG's general ones. This genome's genes are matched to them by orthology.
Class: Metabolism > Lipid metabolism

Phosphatidylcholine (PC) biosynthesis, PE => PC (module M00091, complete in this genome)
1) Phosphatidylethanolamine => Phosphatidyl-N-methylethanolamine. S-Adenosyl-L-methionine + Phosphatidylethanolamine <=> S-Adenosyl-L-homocysteine + Phosphatidyl-N-methylethanolamine (R02056, EC 2.1.1.17). Catalysed by phosphatidylethanolamine/phosphatidyl-N-methylethanolamine N-methyltransferase: pmtA (TBR22_A21080).
2) Phosphatidyl-N-methylethanolamine => Phosphatidyl-N-dimethylethanolamine. S-Adenosyl-L-methionine + Phosphatidyl-N-methylethanolamine <=> S-Adenosyl-L-homocysteine + Phosphatidyl-N-dimethylethanolamine (R03424, EC 2.1.1.71). Catalysed by phosphatidylethanolamine/phosphatidyl-N-methylethanolamine N-methyltransferase: pmtA.
3) Phosphatidyl-N-dimethylethanolamine => Phosphatidylcholine. S-Adenosyl-L-methionine + Phosphatidyl-N-dimethylethanolamine <=> S-Adenosyl-L-homocysteine + Phosphatidylcholine (R01320, EC 2.1.1.71). Catalysed by phosphatidylethanolamine/phosphatidyl-N-methylethanolamine N-methyltransferase: pmtA.

Phosphatidylethanolamine (PE) biosynthesis, PA => PS => PE (module M00093, complete in this genome)
1) Phosphatidate => CDP-diacylglycerol. CTP + Phosphatidate <=> Diphosphate + CDP-diacylglycerol (R01799, EC 2.7.7.41). Catalysed by phosphatidate cytidylyltransferase: TBR22_A07370.
2) CDP-diacylglycerol => Phosphatidylserine. CDP-diacylglycerol + L-Serine <=> CMP + Phosphatidylserine (R01800, EC 2.7.8.8). Catalysed by CDP-diacylglycerol---serine O-phosphatidyltransferase: pssA_1 (TBR22_A14460), pssA_2 (TBR22_A26300).
3) Phosphatidylserine => Phosphatidylethanolamine. Phosphatidylserine <=> Phosphatidylethanolamine + CO2 (R02055, EC 4.1.1.65). Catalysed by phosphatidylserine decarboxylase: psd (TBR22_A26310).

Further reactions
* 1,2-Diacyl-sn-glycerol => Phosphatidate. ATP + 1,2-Diacyl-sn-glycerol <=> ADP + Phosphatidate (R02240, EC 2.7.1.107). Catalysed by diacylglycerol kinase (ATP): TBR22_A29870.
* sn-Glycero-3-phosphocholine => sn-Glycerol 3-phosphate + Choline. sn-Glycero-3-phosphocholine + H2O <=> Choline + sn-Glycerol 3-phosphate (R01030, EC 3.1.4.46). Catalysed by glycerophosphoryl diester phosphodiesterase: glpQ (TBR22_A11080), TBR22_A12070, TBR22_A36780.
* sn-Glycerol 3-phosphate <=> Glycerone phosphate. sn-Glycerol 3-phosphate + NAD+ <=> Glycerone phosphate + NADH + H+ (R00842, EC 1.1.1.94). Catalysed by glycerol-3-phosphate dehydrogenase (NAD(P)+): gpsA (TBR22_A31280).
* 1-Acyl-sn-glycerol 3-phosphate => Phosphatidate. Phosphatidate + CoA <=> 1-Acyl-sn-glycerol 3-phosphate + Acyl-CoA (R02241, EC 2.3.1.51). Catalysed by 1-acyl-sn-glycerol-3-phosphate acyltransferase: TBR22_A38640.
* sn-Glycerol 3-phosphate <=> Glycerone phosphate. sn-Glycerol 3-phosphate + NADP+ <=> Glycerone phosphate + NADPH + H+ (R00844, EC 1.1.1.94). Catalysed by glycerol-3-phosphate dehydrogenase (NAD(P)+): gpsA.
* sn-Glycerol 3-phosphate <=> Glycerone phosphate. sn-Glycerol 3-phosphate + FAD <=> Glycerone phosphate + FADH2 (R00848, EC 1.1.5.3). Catalysed by glycerol-3-phosphate dehydrogenase: glpA (TBR22_A00570), glpD (TBR22_A24980).
* sn-Glycerol 3-phosphate => 1-Acyl-sn-glycerol 3-phosphate. Acyl phosphate + sn-Glycerol 3-phosphate <=> 1-Acyl-sn-glycerol 3-phosphate + Orthophosphate (R12241, EC 2.3.1.275). Catalysed by acyl phosphate:glycerol-3-phosphate acyltransferase: plsY (TBR22_A31290).
* Ethanolamine <=> Acetaldehyde. Ethanolamine <=> Acetaldehyde + Ammonia (R00749, EC 4.3.1.7). Catalysed by ethanolamine ammonia-lyase large subunit: TBR22_A25340; ethanolamine ammonia-lyase small subunit: eutC (TBR22_A25350).
* sn-Glycero-3-phosphoethanolamine => Ethanolamine + sn-Glycerol 3-phosphate. sn-Glycero-3-phosphoethanolamine + H2O <=> Ethanolamine + sn-Glycerol 3-phosphate (R01470, EC 3.1.4.46). Catalysed by glycerophosphoryl diester phosphodiesterase: glpQ, TBR22_A12070, TBR22_A36780.
* CDP-diacylglycerol => Phosphatidylglycerophosphate. CDP-diacylglycerol + sn-Glycerol 3-phosphate <=> CMP + Phosphatidylglycerophosphate (R01801, EC 2.7.8.5). Catalysed by CDP-diacylglycerol---glycerol-3-phosphate 3-phosphatidyltransferase: pgsA (TBR22_A28580).
* Phosphatidylglycerophosphate => Phosphatidylglycerol. Phosphatidylglycerophosphate + H2O <=> Phosphatidylglycerol + Orthophosphate (R02029, EC 3.1.3.27). Catalysed by phosphatidylglycerophosphatase A: pgpA (TBR22_A31310).
* Phosphatidylglycerol => Cardiolipin. 2 Phosphatidylglycerol <=> Cardiolipin + Glycerol (R07390, EC 2.7.8.-). Catalysed by cardiolipin synthase A/B: cls_1 (TBR22_A11660), cls_2 (TBR22_A11730), cls_3 (TBR22_A20850).
* Phosphatidylglycerol => Cardiolipin. Phosphatidylglycerol + Phosphatidylethanolamine <=> Cardiolipin + Ethanolamine (R11062, EC 2.7.8.-). Catalysed by cardiolipin synthase C: family.
* CDP-diacylglycerol => Phosphatidylcholine. CDP-diacylglycerol + Choline <=> CMP + Phosphatidylcholine (R05794, EC 2.7.8.24). Catalysed by phosphatidylcholine synthase: TBR22_A45590.

Other genes on the map
* TBR22_A42340: phospholipase

Modules complete in this genome
* Phosphatidylcholine (PC) biosynthesis, PE => PC (M00091)
* Phosphatidylethanolamine (PE) biosynthesis, PA => PS => PE (M00093)
